Pathway: O-Antigen repeat unit biosynthesis - Salegentibacter sp. T436
KEGG pathway salt00542
Organism: Salegentibacter sp. T436 (Prokaryotes > Bacteria > Bacteroidota > Salegentibacter)
Derived from the reference map by orthology, which does not show that the pathway is active here.
Only part of this genome's gene assignments is listed here.
Class: Metabolism > Glycan biosynthesis and metabolism

O-antigen is a repetitive glycan polymer synthesized as the most variable part in the lipopolysaccharide (LPS) biosynthesis (map00541). Structural diversity of O-antigen repeat units results from genetic diversity as summarized here for completely sequenced Escherichia coli genomes, many of which are for pathogenic strains.

Genes:
- AO058_00330: hypothetical protein [K02851; EC 2.7.8.33, 2.7.8.35]
